Organism: Fuscibacter oryzae. Proteins placed by automatic annotation (unreviewed entries).

Sub-pathway: IMP from hypoxanthine
Step 1 of 1: hypoxanthine phosphoribosyltransferase (EC 2.4.2.8). Genes: hpt (JI744_05030, A0A8J7MMC1)
  GMP + diphosphate = guanine + 5-phospho-alpha-D-ribose 1-diphosphate [RHEA:25424]
  IMP + diphosphate = hypoxanthine + 5-phospho-alpha-D-ribose 1-diphosphate [RHEA:17973]

Pathway: IMP biosynthesis via salvage pathway (purine metabolism) in Fuscibacter oryzae.
